Pyrimidine metabolism - Fimbriimonas ginsengisoli
KEGG pathway fgi00240
Organism: Fimbriimonas ginsengisoli (Prokaryotes > Bacteria > Armatimonadota > Fimbriimonas)
Genes are placed on KEGG's reference pathway by orthology. The organism may not use every step.
Class: Metabolism > Nucleotide metabolism

Pyrimidine ribonucleotide biosynthesis, UMP => UDP/UTP,CDP/CTP (module M00052, complete in this genome)
Step 1: UMP <=> UDP. ATP + UMP <=> ADP + UDP (R00158, EC 2.7.4.22). Catalysed by uridylate kinase: OP10G_3723.
Step 2: UDP <=> UTP. ATP + UDP <=> ADP + UTP (R00156, EC 2.7.4.6). Catalysed by nucleoside-diphosphate kinase: OP10G_1908.
Step 3: UTP => CTP. ATP + UTP + Ammonia <=> ADP + Orthophosphate + CTP (R00571, EC 6.3.4.2). Catalysed by CTP synthase: OP10G_1688. Alternatively: ATP + UTP + L-Glutamine + H2O <=> ADP + Orthophosphate + CTP + L-Glutamate (R00573, EC 6.3.4.2). Catalysed by CTP synthase: OP10G_1688.
Step 4: CTP <=> CDP. ATP + CDP <=> ADP + CTP (R00570, EC 2.7.4.6). Catalysed by nucleoside-diphosphate kinase: OP10G_1908.

De novo pyrimidine biosynthesis, glutamine (+ PRPP) => UMP (module M00051, partly present)
Step 1: L-Glutamine => Carbamoyl phosphate. 2 ATP + L-Glutamine + HCO3- + H2O <=> 2 ADP + Orthophosphate + L-Glutamate + Carbamoyl phosphate (R00575, EC 6.3.5.5). Catalysed by carbamoyl-phosphate synthase large subunit: OP10G_3980, OP10G_4253; carbamoyl-phosphate synthase small subunit: OP10G_4513.
Step 2: Carbamoyl phosphate => N-Carbamoyl-L-aspartate. Carbamoyl phosphate + L-Aspartate <=> Orthophosphate + N-Carbamoyl-L-aspartate (R01397, EC 2.1.3.2). Catalysed by aspartate carbamoyltransferase catalytic subunit: OP10G_1841.
Step 3: N-Carbamoyl-L-aspartate <=> (S)-Dihydroorotate. (S)-Dihydroorotate + H2O <=> N-Carbamoyl-L-aspartate (R01993, EC 3.5.2.3). Catalysed by dihydroorotase: OP10G_1844, OP10G_3577.
Step 4: (S)-Dihydroorotate <=> Orotate. (S)-Dihydroorotate + Quinone <=> Orotate + Hydroquinone (R01868, EC 1.3.5.2). Catalysed by dihydroorotate dehydrogenase: OP10G_1850.
Step 5: Orotate + 5-Phospho-alpha-D-ribose 1-diphosphate <=> Orotidine 5'-phosphate. Orotidine 5'-phosphate + Diphosphate <=> Orotate + 5-Phospho-alpha-D-ribose 1-diphosphate (R01870, EC 2.4.2.10). Catalysed by orotate phosphoribosyltransferase: OP10G_3942.
Step 6: Orotidine 5'-phosphate => UMP. Orotidine 5'-phosphate <=> UMP + CO2 (R00965, EC 4.1.1.23). Catalysed by orotidine-5'-phosphate decarboxylase: OP10G_2967.

Pyrimidine deoxyribonucleotide biosynthesis, UDP => dTTP (module M00938, partly present)
Step 1: UDP => dUDP. dUDP + Thioredoxin disulfide + H2O <=> Thioredoxin + UDP (R02018, EC 1.17.4.1). Catalysed by ribonucleoside-diphosphate reductase alpha chain: OP10G_3827.
Step 2: dUDP <=> dUTP. ATP + dUDP <=> ADP + dUTP (R02331, EC 2.7.4.6). Catalysed by nucleoside-diphosphate kinase: OP10G_1908.
Step 3: dUTP => dUMP. dUTP + H2O <=> dUMP + Diphosphate (R02100, EC 3.6.1.23). Catalysed by dUTP diphosphatase: OP10G_1425.
Step 4: dUMP => dTMP. 5,10-Methylenetetrahydrofolate + dUMP + NADPH + H+ <=> Tetrahydrofolate + dTMP + NADP+ (R06613, EC 2.1.1.148). Catalysed by thymidylate synthase (FAD): OP10G_0103.
Step 5: dTMP => dTDP. ATP + dTMP <=> ADP + dTDP (R02094, EC 2.7.4.9). Catalysed by dTMP kinase: OP10G_0795.
Step 6: dTDP <=> dTTP. ATP + dTDP <=> ADP + dTTP (R02093, EC 2.7.4.6). Catalysed by nucleoside-diphosphate kinase: OP10G_1908.

Deoxyribonucleotide biosynthesis, ADP/GDP/CDP/UDP => dATP/dGTP/dCTP/dUTP (module M00053, partly present)
Step 1: ADP => dADP. dADP + Thioredoxin disulfide + H2O <=> Thioredoxin + ADP (R02017, EC 1.17.4.1). Catalysed by ribonucleoside-diphosphate reductase alpha chain: OP10G_3827.
Step 2: dADP => dATP. ATP + dADP <=> ADP + dATP (R01137, EC 2.7.4.6). Catalysed by nucleoside-diphosphate kinase: OP10G_1908.
Step 3: New starting compound: GDP => dGDP. dGDP + Thioredoxin disulfide + H2O <=> GDP + Thioredoxin (R02019, EC 1.17.4.1). Catalysed by ribonucleoside-diphosphate reductase alpha chain: OP10G_3827.
Step 4: dGDP => dGTP. ATP + dGDP <=> ADP + dGTP (R01857, EC 2.7.4.6). Catalysed by nucleoside-diphosphate kinase: OP10G_1908.
Step 5: New starting compound: CDP => dCDP. dCDP + Thioredoxin disulfide + H2O <=> Thioredoxin + CDP (R02024, EC 1.17.4.1). Catalysed by ribonucleoside-diphosphate reductase alpha chain: OP10G_3827.
Step 6: dCDP <=> dCTP. ATP + dCDP <=> ADP + dCTP (R02326, EC 2.7.4.6). Catalysed by nucleoside-diphosphate kinase: OP10G_1908.
Step 7: New starting compound: UDP => dUDP. Reaction R02018 (OP10G_3827), as in step 1 of module M00938.
Step 8: dUDP <=> dUTP. Reaction R02331 (OP10G_1908), as in step 2 of module M00938.

Further reactions
* Uracil => UMP. UMP + Diphosphate <=> Uracil + 5-Phospho-alpha-D-ribose 1-diphosphate (R00966, EC 2.4.2.9). Catalysed by uracil phosphoribosyltransferase: OP10G_4359; pyrimidine operon attenuation protein / uracil phosphoribosyltransferase: OP10G_1840.
* UMP => Uridine. UMP + H2O <=> Uridine + Orthophosphate (R00963, EC 3.1.3.5). Catalysed by 5'-nucleotidase: OP10G_2953; 5'/3'-nucleotidase: OP10G_0468.
* Uridine => UMP. ATP + Uridine <=> ADP + UMP (R00964, EC 2.7.1.48). Catalysed by uridine kinase: OP10G_3227.
* Uridine => UMP. UTP + Uridine <=> UDP + UMP (R00967). Catalysed by uridine kinase: OP10G_3227.
* Uridine => UMP. GTP + Uridine <=> GDP + UMP (R00968, EC 2.7.1.48). Catalysed by uridine kinase: OP10G_3227.
* Uridine => UMP. ITP + Uridine <=> IDP + UMP (R00970). Catalysed by uridine kinase: OP10G_3227.
* Uridine <=> Uracil. Uridine + Orthophosphate <=> Uracil + alpha-D-Ribose 1-phosphate (R01876, EC 2.4.2.2). Catalysed by pyrimidine-nucleoside phosphorylase: OP10G_1077.
* Uridine => UMP. dGTP + Uridine <=> dGDP + UMP (R01880). Catalysed by uridine kinase: OP10G_3227.
* Uridine => UMP. dTTP + Uridine <=> dTDP + UMP (R02097). Catalysed by uridine kinase: OP10G_3227.
* Uridine => UMP. dCTP + Uridine <=> dCDP + UMP (R02327). Catalysed by uridine kinase: OP10G_3227.
* Uridine => UMP. dUTP + Uridine <=> dUDP + UMP (R02332). Catalysed by uridine kinase: OP10G_3227.
* dUMP => dUDP. ATP + dUMP <=> ADP + dUDP (R02098, EC 2.7.4.9). Catalysed by dTMP kinase: OP10G_0795.
* dUMP => Deoxyuridine. dUMP + H2O <=> Deoxyuridine + Orthophosphate (R02102, EC 3.1.3.5). Catalysed by 5'-nucleotidase: OP10G_2953; 5'/3'-nucleotidase: OP10G_0468.
* Deoxyuridine => dUMP. ATP + Deoxyuridine <=> ADP + dUMP (R02099, EC 2.7.1.21). Catalysed by thymidine kinase: OP10G_2808.
* Deoxyuridine <=> Uracil. Deoxyuridine + Orthophosphate <=> Uracil + 2-Deoxy-D-ribose 1-phosphate (R02484, EC 2.4.2.2). Catalysed by pyrimidine-nucleoside phosphorylase: OP10G_1077.
* dTMP => Thymidine. dTMP + H2O <=> Thymidine + Orthophosphate (R01569, EC 3.1.3.5). Catalysed by 5'-nucleotidase: OP10G_2953; 5'/3'-nucleotidase: OP10G_0468.
* Thymidine => dTMP. ATP + Thymidine <=> ADP + dTMP (R01567, EC 2.7.1.21). Catalysed by thymidine kinase: OP10G_2808.
* Thymidine <=> Thymine + 2-Deoxy-D-ribose 1-phosphate. Thymidine + Orthophosphate <=> Thymine + 2-Deoxy-D-ribose 1-phosphate (R01570, EC 2.4.2.2). Catalysed by pyrimidine-nucleoside phosphorylase: OP10G_1077.
* dTTP => dTMP. dTTP + H2O <=> dTMP + Diphosphate (R11323, EC 3.6.1.-). Catalysed by nucleoside triphosphate pyrophosphatase: OP10G_1847.
* UTP => UMP. UTP + H2O <=> UMP + Diphosphate (R00662, EC 3.6.1.-). Catalysed by nucleoside triphosphate pyrophosphatase: OP10G_1847.
* CTP => CMP. CTP + H2O <=> CMP + Diphosphate (R00515, EC 3.6.1.-). Catalysed by nucleoside triphosphate pyrophosphatase: OP10G_1847.
* Cytosine <=> Cytidine. Cytidine + Orthophosphate <=> Cytosine + alpha-D-Ribose 1-phosphate (R02296, EC 2.4.2.2). Catalysed by pyrimidine-nucleoside phosphorylase: OP10G_1077.
* Cytidine => CMP. ATP + Cytidine <=> ADP + CMP (R00513, EC 2.7.1.48). Catalysed by uridine kinase: OP10G_3227.
* CMP => Cytidine. CMP + H2O <=> Cytidine + Orthophosphate (R00511, EC 3.1.3.5). Catalysed by 5'-nucleotidase: OP10G_2953; 5'/3'-nucleotidase: OP10G_0468.
* Cytidine => CMP. UTP + Cytidine <=> UDP + CMP (R00516). Catalysed by uridine kinase: OP10G_3227.
* CMP <=> CDP. ATP + CMP <=> ADP + CDP (R00512, EC 2.7.4.25). Catalysed by CMP/dCMP kinase: OP10G_4719.
* dCMP => dUMP. dCMP + H2O <=> dUMP + Ammonia (R01663, EC 3.5.4.12). Catalysed by dCMP deaminase: OP10G_3017.
* dCMP => Deoxycytidine. dCMP + H2O <=> Deoxycytidine + Orthophosphate (R01664, EC 3.1.3.5). Catalysed by 5'-nucleotidase: OP10G_2953; 5'/3'-nucleotidase: OP10G_0468.
* dCMP <=> dCDP. ATP + dCMP <=> ADP + dCDP (R01665, EC 2.7.4.25). Catalysed by CMP/dCMP kinase: OP10G_4719.
* 2'-Deoxy-5-hydroxymethylcytidine-5'-diphosphate => 2'-Deoxy-5-hydroxymethylcytidine-5'-triphosphate. 2'-Deoxy-5-hydroxymethylcytidine-5'-diphosphate + ATP <=> 2'-Deoxy-5-hydroxymethylcytidine-5'-triphosphate + ADP (R00139, EC 2.7.4.6). Catalysed by nucleoside-diphosphate kinase: OP10G_1908.
* Deoxycytidine => Deoxyuridine. Deoxycytidine + H2O <=> Deoxyuridine + Ammonia (R02485, EC 3.5.4.5). Catalysed by cytidine deaminase: OP10G_3087.
* Cytidine => CMP. GTP + Cytidine <=> GDP + CMP (R00517, EC 2.7.1.48). Catalysed by uridine kinase: OP10G_3227.
* Cytidine => CMP. dATP + Cytidine <=> dADP + CMP (R01548). Catalysed by uridine kinase: OP10G_3227.
* Cytidine => Uridine. Cytidine + H2O <=> Uridine + Ammonia (R01878, EC 3.5.4.5). Catalysed by cytidine deaminase: OP10G_3087.
* Cytidine => CMP. dGTP + Cytidine <=> dGDP + CMP (R02091). Catalysed by uridine kinase: OP10G_3227.
* Cytidine => CMP. dCTP + Cytidine <=> dCDP + CMP (R02371). Catalysed by uridine kinase: OP10G_3227.
* Cytidine => CMP. dUTP + Cytidine <=> dUDP + CMP (R02372). Catalysed by uridine kinase: OP10G_3227.
* 2',3'-Cyclic UMP => 3'-UMP. 2',3'-Cyclic UMP + H2O <=> 3'-UMP (R03538, EC 3.1.4.16). Catalysed by 2',3'-cyclic-nucleotide 2'-phosphodiesterase: OP10G_1733.
* 3'-UMP => Uridine. 3'-UMP + H2O <=> Uridine + Orthophosphate (R01877, EC 3.1.3.6). Catalysed by 5'/3'-nucleotidase: OP10G_0468.
* 2',3'-Cyclic CMP => 3'-CMP. 2',3'-Cyclic CMP + H2O <=> 3'-CMP (R03929, EC 3.1.4.16). Catalysed by 2',3'-cyclic-nucleotide 2'-phosphodiesterase: OP10G_1733.
* 3'-CMP => Cytidine. 3'-CMP + H2O <=> Cytidine + Orthophosphate (R02370, EC 3.1.3.6). Catalysed by 5'/3'-nucleotidase: OP10G_0468.

Modules complete in this genome
* Pyrimidine ribonucleotide biosynthesis, UMP => UDP/UTP,CDP/CTP (M00052)
